Nitrogen metabolism in Neisseria brasiliensis
Subsystem of 2666100.4 (emmamglass/PATHGENN), a genome-scale metabolic model of Neisseria brasiliensis. It holds 10 reactions and 17 genes.
The model file names no subsystems; reactions are grouped by the subsystem or pathway that their identifiers have in BiGG, VMH, KEGG or MetaCyc, so a group may be only a fragment of its pathway.
Gene identifiers with a prefix, such as nbl:GJV52_01580, appear to be sequence matches in KEGG and can belong to other species.

reaction | equation | compartment | EC | gene rule | PMID
ethylnitronate:oxygen 2-oxidoreductase (nitrite-forming) | Ethylnitronate + FMNH2 + O2 + H+ ⇌ FMN + Acetaldehyde + H2O + Nitrite | cytosol | 1.13.12.16 | nbl:GJV52_01580 or llg:44548918_01433 or nbl:GJV52_00665 | -
Nitrite Reductase (No-Forming) | H+ + Nitrite + Cytochrome c2+ ⇌ NO + H2O + Cytochrome c3+ | cytosol | 1.7.2.1 | put:PT7_3282 or nbl:GJV52_08650 or nwe:SAMEA3174300_1210 | -
ammonia:ferricytochrome-c oxidoreductase | 2 H2O + NH3 + 6 Cytochrome c3+ ⇌ 7 H+ + Nitrite + 6 Cytochrome c2+ | cytosol | 1.7.2.2 | pala:CO695_09645 | -
Nitric-Oxide:Oxidized Azurin Oxidoreductase | Oxidized azurin + H2O + NO ⇌ Reduced azurin + H+ + Nitrite | cytosol | 1.7.2.1 | put:PT7_3282 or nbl:GJV52_08650 or nwe:SAMEA3174300_1210 | -
ammonium-hydroxide:NADP+ oxidoreductase | 3 NADH + 4 H+ + Nitrite → NH4OH + H2O + 3 NAD | cytosol | 1.7.1.4 | aprs:BI364_15200 or vas:GT360_09555 | -
Cyanate Lyase | Cyanate + H+ + H2CO3 ⇌ CO2 + Carbamate | cytosol | 4.2.1.104 | rsl:RPSI07_1245 | -
ATP:carbamate phosphotransferase | Carbamate + ATP ⇌ ADP + Carbamoylphosphate | cytosol | 2.7.2.2 | nbl:GJV52_08095 or nbl:GJV52_04040 or haxi:HAALTHF_04080n or nbl:GJV52_04025 | -
reduced ferredoxin:dinitrogen oxidoreductase (ATP-hydrolysing) | N2 + 16 H2O + 16 ATP + 8 Reducedferredoxin ⇌ 16 ADP + 16 Phosphate + 2 NH3 + 6 H+ + 8 Oxidizedferredoxin + H2 | cytosol | 1.18.6.1 | mmq:MmarC5_1528 or fpla:A4U99_06700 | -
Nitrile aminohydrolase | R-CN + 2 H2O ⇌ NH3 + Carboxylic acid | cytosol | 3.5.5.1, 3.5.5.2, 3.5.5.5 | pse:NH8B_1273 | -
Nitrite Reductase (Nad(P)H) | 2 H2O + 3 NADP + NH3 → 3 NADPH + 4 H+ + Nitrite | cytosol | 1.7.1.4 | - | -

Genes: nbl:GJV52_01580, llg:44548918_01433, nbl:GJV52_00665, nbl:GJV52_08095, nbl:GJV52_04040, haxi:HAALTHF_04080n, nbl:GJV52_04025, put:PT7_3282, nbl:GJV52_08650, nwe:SAMEA3174300_1210, pala:CO695_09645, rsl:RPSI07_1245, aprs:BI364_15200, vas:GT360_09555, mmq:MmarC5_1528, fpla:A4U99_06700, pse:NH8B_1273